A KEGG organism pathway
Organism: Metarhizium brunneum (Eukaryotes > Fungi > Ascomycetes > Sordariomycetes)
Genes are placed on KEGG's reference pathway by orthology. The organism may not use every step.

Interactions and regulation (reference wiring, genes placed by orthology)
* SUFS activates Mpst.
* Mpst activates UBA4.
* ncs6 activates NCS2.
* SUFS activates UBA4.
* cnxH binds UBA4 and cnxG.

Genes
* Mpst (26242720): thiosulfate/3-mercaptopyruvate sulfurtransferase [K01011; EC 2.8.1.1, 2.8.1.2]
* cnxH (26244710): molybdopterin synthase catalytic subunit [K03635; EC 2.8.1.12]
* Mocs1 (26238663): GTP 3',8-cyclase [K03639; EC 4.1.99.22]
* SUFS (26238805): cysteine desulfurase [K04487; EC 2.8.1.7]
* UBA4 (26238032): adenylyltransferase and sulfurtransferase [K11996; EC 2.7.7.80, 2.8.1.11]
* ncs6 (26239866): cytoplasmic tRNA 2-thiolation protein 1 [K14168; EC 2.7.7.-]
* NCS2 (26244819): cytoplasmic tRNA 2-thiolation protein 2 [K14169]
* aspf3 (26245321): alkyl hydroperoxide reductase 1 [K14171; EC 1.11.1.24]
* cnxG (26240830): molybdopterin synthase sulfur carrier subunit [K21232]

Name of this pathway: Sulfur relay system - Metarhizium brunneum
KEGG pathway mbrn04122
Class: Genetic Information Processing > Folding, sorting and degradation

Ubiquitin and ubiquitin-like proteins (Ubls) are signalling messengers that control many cellular functions, such as cell proliferation, apoptosis, and DNA repair. It is suggested that Ub-protein modification evolved from prokaryotic sulfurtransfer systems. Molybdenum cofactor (Moco) and thiamin are sulfur-containing cofactors whose biosynthesis includes a key sulfur transfer step that uses unique sulfur carrier proteins, MoaD and ThiS. Ubiquitin, MoaD, and ThiS are all structurally related proteins whose C-termini are activated through adenylation by homologous E1-like enzymes. s2T biosynthesis may share similar chemistry with Moco and thiamin synthesis. In Saccharomyces cerevisiae, Urm1 and Uba4 function as part of a ubl protein conjugation system, though they have sequence homology to bacterial sulfur-transfer enzymes and the ability to function in sulfur transfer.
